Organism: Lacrimispora xylanisolvens. Proteins placed by automatic annotation (unreviewed entries).

Sub-pathway: D-glyceraldehyde 3-phosphate and beta-D-fructose 6-phosphate from D-ribose 5-phosphate and D-xylulose 5-phosphate (non-oxidative stage)
Step 2 of 3: transaldolase (EC 2.2.1.2). Genes: tal (BXY41_113121, A0A2S6HMR6), tal (BXY41_10534, A0A2S6HST4), tal (BXY41_104337, A0A2S6HUU6)
  D-sedoheptulose 7-phosphate + D-glyceraldehyde 3-phosphate = D-erythrose 4-phosphate + beta-D-fructose 6-phosphate [RHEA:17053]

Pathway: pentose phosphate pathway (carbohydrate degradation) in Lacrimispora xylanisolvens.
